Arginine and proline metabolism - Candidatus Methanoplasma termitum
KEGG pathway mear00330
Organism: Candidatus Methanoplasma termitum (Prokaryotes > Archaea > Thermoplasmatota > Methanoplasma)
The steps and any description are KEGG's general ones. This genome's genes are matched to them by orthology.
Class: Metabolism > Amino acid metabolism

Proline biosynthesis, glutamate => proline (module M00015, complete in this genome)
(1) L-Glutamate => L-Glutamyl 5-phosphate. ATP + L-Glutamate <=> ADP + L-Glutamyl 5-phosphate (R00239, EC 2.7.2.11). Catalysed by glutamate 5-kinase: proB (Mpt1_c10160).
(2) L-Glutamyl 5-phosphate => L-Glutamate 5-semialdehyde. L-Glutamate 5-semialdehyde + Orthophosphate + NADP+ <=> L-Glutamyl 5-phosphate + NADPH + H+ (R03313, EC 1.2.1.41). Catalysed by glutamate-5-semialdehyde dehydrogenase: proA (Mpt1_c10170).
(3) L-Glutamate 5-semialdehyde <=> (S)-1-Pyrroline-5-carboxylate. L-Glutamate 5-semialdehyde <=> (S)-1-Pyrroline-5-carboxylate + H2O (R03314). Non-enzymatic.
(4) (S)-1-Pyrroline-5-carboxylate <=> L-Proline. L-Proline + NADP+ <=> (S)-1-Pyrroline-5-carboxylate + NADPH + H+ (R01251, EC 1.5.1.2). Catalysed by pyrroline-5-carboxylate reductase: Mpt1_c12670.

Polyamine biosynthesis, arginine => agmatine => putrescine => spermidine (module M00133, partly present)
(1) L-Arginine => Agmatine. L-Arginine <=> Agmatine + CO2 (R00566, EC 4.1.1.19). Catalysed by arginine decarboxylase: pdaD (Mpt1_c08900).
(2) Agmatine => Putrescine. Agmatine + H2O <=> Putrescine + Urea (R01157, EC 3.5.3.11). Catalysed by agmatinase: speB (Mpt1_c11270).
(3) New starting compound: S-Adenosyl-L-methionine => S-Adenosylmethioninamine. Reaction R00178. No gene is listed for this step.
(4) S-Adenosylmethioninamine + Putrescine => Spermidine. Reaction R01920. No gene is listed for this step.

Further reactions
* (S)-1-Pyrroline-5-carboxylate <=> L-Proline. L-Proline + NAD+ <=> (S)-1-Pyrroline-5-carboxylate + NADH + H+ (R01248, EC 1.5.1.2). Catalysed by pyrroline-5-carboxylate reductase: Mpt1_c12670.
* L-1-Pyrroline-3-hydroxy-5-carboxylate => Hydroxyproline. Hydroxyproline + NAD+ <=> L-1-Pyrroline-3-hydroxy-5-carboxylate + NADH + H+ (R03291, EC 1.5.1.2). Catalysed by pyrroline-5-carboxylate reductase: Mpt1_c12670.
* L-1-Pyrroline-3-hydroxy-5-carboxylate => Hydroxyproline. Hydroxyproline + NADP+ <=> L-1-Pyrroline-3-hydroxy-5-carboxylate + NADPH + H+ (R03293, EC 1.5.1.2). Catalysed by pyrroline-5-carboxylate reductase: Mpt1_c12670.
* L-erythro-4-Hydroxyglutamate => (4R)-4-Hydroxy-2-oxoglutarate. L-erythro-4-Hydroxyglutamate + 2-Oxoglutarate <=> (4R)-4-Hydroxy-2-oxoglutarate + L-Glutamate (R05052, EC 2.6.1.1). Catalysed by aspartate aminotransferase: aspC1 (Mpt1_c01680), Mpt1_c13100.

Modules complete in this genome
* Proline biosynthesis, glutamate => proline (M00015)
